Metabolic network seed_Seed177416_3 of Francisella tularensis subsp. tularensis (strain SCHU S4 / Schu 4): one group of reactions.

- Biotin synthase (rxn08180): (4R,5S)-dethiobiotin + sulfur + S-adenosyl-L-methionine => 5'-deoxyadenosine + biotin + H(+) + L-methionine [cytoplasm]. Genes: peg.322

Group: Transferases: transferring sulfur-containing groups (EC 2.8)
